Gut microbiome atlas model msp_1596: Vitamin B6 metabolism
Organism: unclassified Libanicoccus (metagenomic species pangenome msp_1596)
3 reactions.
The model file names no subsystems; reactions are grouped by the subsystem or pathway that their identifiers have in BiGG, VMH, KEGG or MetaCyc, so a group may be only a fragment of its pathway.

reaction | equation | compartment | EC | gene rule | PMID
rxn00124: ATP:pyridoxal 5'-phosphotransferase | ATP + Pyridoxal => ADP + Pyridoxal phosphate | cytosol | 2.7.1.35 | - | -
rxn01396: ATP:pyridoxal 5'-phosphotransferase | ATP + Pyridoxol => ADP + Pyridoxine phosphate | cytosol | 2.7.1.35 | - | -
rxn01807: ATP:pyridoxal 5'-phosphotransferase | ATP + PM => ADP + Pyridoxamine phosphate | cytosol | 2.7.1.35 | - | -